Path2Models BMID000000140346: Folate biosynthesis
Organism: Blochmannia floridanus
22 reactions and 17 genes.
The model assigns no subsystems; reactions are grouped by the KEGG pathway of their KEGG reaction, so a group may be only a fragment of its pathway. Arrows are two-way because the pipeline did not curate directions.

1. dihydrofolate:NAD+ oxidoreductase, EC 1.5.1.3
   H(+) + NADH(2-) + folate <-> dihydrofolate(2-) + NAD(+)  (intracellular)
   Genes: Bfl124

2. 5,6,7,8-tetrahydrofolate:NAD+ oxidoreductase, EC 1.5.1.3
   H(+) + NADH(2-) + dihydrofolate(2-) <-> (6S)-5,6,7,8-tetrahydrofolate + NAD(+)  (intracellular)
   Genes: Bfl124

3. 5,6,7,8-tetrahydrofolate:NAD+ oxidoreductase, EC 1.5.1.3
   2 H(+) + 2 NADH(2-) + folate <-> (6S)-5,6,7,8-tetrahydrofolate + 2 NAD(+)  (intracellular)
   Genes: Bfl124

4. 5,6,7,8-tetrahydrofolate:NADP+ oxidoreductase, EC 1.5.1.3
   H(+) + dihydrofolate(2-) + NADPH <-> NADP(+) + (6S)-5,6,7,8-tetrahydrofolate  (intracellular)
   Genes: Bfl124 or MetaCyc_GHF7_124_MONOMER

5. dihydrofolate:NADP+ oxidoreductase, EC 1.5.1.3
   H(+) + NADPH + folate <-> dihydrofolate(2-) + NADP(+)  (intracellular)
   Genes: Bfl124

6. 7,8-dihydropteroate:L-glutamate ligase (ADP-forming), EC 6.3.2.12, 6.3.2.17
   H(+) + dihydrofolate(2-) + ADP + phosphate <-> ATP + L-glutamate + 7,8-dihydropteroate  (intracellular)
   Genes: Bfl494 or MetaCyc_GHF7_494_MONOMER

7. 2-amino-4-hydroxy-6-hydroxymethyl-7,8-dihydropteridine-diphosphate:4-aminobenzoate 2-amino-4-hydroxydihydropteridine-6-methenyltransferase, EC 2.5.1.15
   2-Amino-4-hydroxy-6-hydroxymethyl-7,8-dihydropteridine diphosphate + 4-aminobenzoate <-> diphosphate(3-) + 7,8-dihydropteroate  (intracellular)
   Genes: Bfl099 or MetaCyc_GHF7_99_MONOMER

8. 2-amino-4-hydroxy-6-hydroxymethyl-7,8-dihydropteridine:4-aminobenzoate 2-amino-4-hydroxydihydropteridine-6-methenyltransferase, EC 2.5.1.15
   H2O + 7,8-dihydropteroate <-> 4-aminobenzoate + 2-amino-6-(hydroxymethyl)-7,8-dihydropteridin-4-ol  (intracellular)
   Genes: Bfl099

9. ATP:2-amino-4-hydroxy-6-hydroxymethyl-7,8-dihydropteridine 6'-pyrophosphotransferase, EC 2.7.6.3
   H(+) + 2-Amino-4-hydroxy-6-hydroxymethyl-7,8-dihydropteridine diphosphate + AMP <-> ATP + 2-amino-6-(hydroxymethyl)-7,8-dihydropteridin-4-ol  (intracellular)
   Genes: Bfl150 or MetaCyc_GHF7_150_MONOMER

10. 2-amino-4-hydroxy-6-(D-erythro-1,2,3-trihydroxypropyl)-7,8-dihydropteridine glycolaldehyde-lyase, EC 4.1.2.25
   7,8-dihydroneopterin <-> glycolaldehyde + 2-amino-6-(hydroxymethyl)-7,8-dihydropteridin-4-ol  (intracellular)
   Genes: Bfl061 or MetaCyc_GHF7_61_MONOMER

11. 4-amino-4-deoxychorismate pyruvate-lyase, EC 4.1.3.38
   H(+) + pyruvate + 4-aminobenzoate <-> 4-amino-4-deoxychorismate(1-)  (intracellular)
   Genes: Bfl402 or MetaCyc_GHF7_402_MONOMER

12. chorismate:L-glutamine aminotransferase, EC 2.6.1.85
   chorismate(2-) + L-glutamine zwitterion <-> 4-amino-4-deoxychorismate(1-) + L-glutamate  (intracellular)
   Genes: Bfl443 or Bfl568 or MetaCyc_GHF7_443_MONOMER or MetaCyc_GHF7_568_MONOMER

13. Tetrahydrofolyl-[Glu](n):L-glutamate gamma-ligase (ADP-forming), EC 6.3.2.17
   Tetrahydrofolyl-[Glu](n) + ATP + L-glutamate <-> Tetrahydrofolyl-[Glu](n) + ADP + phosphate  (intracellular)
   Genes: Bfl494

14. Tetrahydrofolate:L-glutamate gamma-ligase (ADP-forming), EC 6.3.2.17
   ATP + (6S)-5,6,7,8-tetrahydrofolate + L-glutamate <-> a tetrahydrofolate-glutamate + ADP + phosphate  (intracellular)
   Genes: Bfl494

15. R04638, EC 3.6.1.-, 3.6.1.n4
   H2O + 7,8-dihydroneopterin 3'-triphosphate(4-) <-> H(+) + diphosphate(3-) + 7,8-dihydroneopterin 3'-phosphate(2-)  (intracellular)

16. R04621, EC 3.6.1.-
   phosphate + 7,8-dihydroneopterin <-> 7,8-dihydroneopterin 3'-phosphate(2-) + H2O  (intracellular)

17. 5,6,7,8-tetrahydrofolate:NADP+ oxidoreductase, EC 1.5.1.3
   2 H(+) + 2 NADPH + folate <-> 2 NADP(+) + (6S)-5,6,7,8-tetrahydrofolate  (intracellular)
   Genes: Bfl124

18. 7-aminomethyl-7-carbaguanine:NADP+ oxidoreductase, EC 1.7.1.13
   3 H(+) + 7-cyano-7-deazaguanine + 2 NADPH <-> 7-ammoniomethyl-7-deazaguanine + 2 NADP(+)  (intracellular)

19. 2-Amino-4-hydroxy-6-(erythro-1,2,3-trihydroxypropyl) dihydropteridine triphosphate hydrolase, EC 3.5.4.16
   H(+) + H2O + 7,8-dihydroneopterin 3'-triphosphate(4-) <-> 2,5-Diamino-6-(5'-triphosphoryl-3',4'-trihydroxy-2'-oxopentyl)- amino-4-oxopyrimidine  (intracellular)
   Genes: Bfl472

20. 2,5-Diaminopyrimidine nucleoside triphosphate mutase, EC 3.5.4.16
   H(+) + triaminopyrimidine triphosphate <-> 2,5-Diamino-6-(5'-triphosphoryl-3',4'-trihydroxy-2'-oxopentyl)- amino-4-oxopyrimidine  (intracellular)
   Genes: Bfl472

21. GTP 8,9-hydrolase, EC 3.5.4.16
   H(+) + H2O + GTP <-> Formamidopyrimidine nucleoside triphosphate  (intracellular)
   Genes: Bfl472

22. formamidopyrimidine nucleoside triphosphate amidohydrolase, EC 3.5.4.16
   H2O + Formamidopyrimidine nucleoside triphosphate <-> 2 H(+) + formate + triaminopyrimidine triphosphate  (intracellular)
   Genes: Bfl472